Organism: Aquisalinus flavus. Proteins placed by automatic annotation (unreviewed entries).

Sub-pathway: L-isoleucine from 2-oxobutanoate
Step 1 of 4: acetolactate synthase (EC 2.2.1.6). Genes: GCM10011342_07980 (A0A8J2Y5T1), ilvH (GCM10011342_08010, A0A8J2Y6D0)
  2 pyruvate + H(+) = (2S)-2-acetolactate + CO2 [RHEA:25249]
Step 2 of 4: ketol-acid reductoisomerase (NADP(+)) (EC 1.1.1.86); ketol-acid reductoisomerase [NAD(P)(+)] (EC 1.1.1.383). Genes: ilvC (GCM10011342_08020, A0A8J2Y7G3)
  (2R)-2,3-dihydroxy-3-methylbutanoate + NADP(+) = (2S)-2-acetolactate + NADPH + H(+) [RHEA:22068]
  (2R,3R)-2,3-dihydroxy-3-methylpentanoate + NADP(+) = (S)-2-ethyl-2-hydroxy-3-oxobutanoate + NADPH + H(+) [RHEA:13493]
Step 3 of 4: dihydroxy-acid dehydratase (EC 4.2.1.9). Genes: ilvD (GCM10011342_05730, A0A8J2Y5M4)
  (2R)-2,3-dihydroxy-3-methylbutanoate = 3-methyl-2-oxobutanoate + H2O [RHEA:24809]
  (2R,3R)-2,3-dihydroxy-3-methylpentanoate = (S)-3-methyl-2-oxopentanoate + H2O [RHEA:27694]
Step 4 of 4: branched-chain-amino-acid transaminase (EC 2.6.1.42). Genes: ilvE (GCM10011342_10640, A0A8J2V797)
  L-isoleucine + 2-oxoglutarate = (S)-3-methyl-2-oxopentanoate + L-glutamate [RHEA:24801]
  L-valine + 2-oxoglutarate = 3-methyl-2-oxobutanoate + L-glutamate [RHEA:24813]
  L-leucine + 2-oxoglutarate = 4-methyl-2-oxopentanoate + L-glutamate [RHEA:18321]

Pathway: L-isoleucine biosynthesis (amino-acid biosynthesis) in Aquisalinus flavus.
